2-deoxy-D-ribose 1-phosphate degradation in Aneurinibacillus soli

Class: Carbohydrate degradation. Proteins placed by automatic annotation (unreviewed entries).

Sub-pathway: D-glyceraldehyde 3-phosphate and acetaldehyde from 2-deoxy-alpha-D-ribose 1-phosphate
Step 2 of 2: deoxyribose-phosphate aldolase (EC 4.1.2.4). Genes: deoC (CB4_01354, A0A0U5ATV9)
  2-deoxy-D-ribose 5-phosphate = D-glyceraldehyde 3-phosphate + acetaldehyde [RHEA:12821]
